A KEGG organism pathway
Organism: Azospira oryzae (Prokaryotes > Bacteria > Betaproteobacteria > Azospira)
Derived from the reference map by orthology, which does not show that the pathway is active here.

## Reactions
1D-myo-Inositol 3-phosphate => myo-Inositol. 1D-myo-Inositol 3-phosphate + H2O <=> myo-Inositol + Orthophosphate (R01187, EC 3.1.3.25). Catalysed by myo-inositol-1(or 4)-monophosphatase: Dsui_2366, Dsui_1566.
Inositol 1-phosphate => myo-Inositol. Inositol 1-phosphate + H2O <=> myo-Inositol + Orthophosphate (R01185, EC 3.1.3.25). Catalysed by myo-inositol-1(or 4)-monophosphatase: Dsui_2366, Dsui_1566.
Glycerone phosphate => D-Glyceraldehyde 3-phosphate. D-Glyceraldehyde 3-phosphate <=> Glycerone phosphate (R01015, EC 5.3.1.1). Catalysed by triosephosphate isomerase (TIM): Dsui_3052.
myo-Inositol 4-phosphate => myo-Inositol. myo-Inositol 4-phosphate + H2O <=> myo-Inositol + Orthophosphate (R01186, EC 3.1.3.25). Catalysed by myo-inositol-1(or 4)-monophosphatase: Dsui_2366, Dsui_1566.

The pathway described above: Inositol phosphate metabolism - Azospira oryzae
KEGG pathway dsu00562
Class: Metabolism > Carbohydrate metabolism
